Pathway: Dioxin degradation - Hirschia baltica
KEGG pathway hba00621
Organism: Hirschia baltica (Prokaryotes > Bacteria > Alphaproteobacteria > Hirschia)
Genes are placed on KEGG's reference pathway by orthology. The organism may not use every step.
Class: Metabolism > Xenobiotics biodegradation and metabolism

Reactions:
  2-Hydroxy-2,4-pentadienoate => 4-Hydroxy-2-oxopentanoate. 2-Hydroxy-2,4-pentadienoate + H2O <=> 4-Hydroxy-2-oxopentanoate (R02601, EC 4.2.1.80). Catalysed by 2-keto-4-pentenoate hydratase: Hbal_2819.
  2-Hydroxymuconate <=> gamma-Oxalocrotonate (R03966, EC 5.3.2.6). Catalysed by 4-oxalocrotonate tautomerase: Hbal_1038.
